A KEGG organism pathway
Organism: Leucobacter luti (Prokaryotes > Bacteria > Actinomycetota > Leucobacter)
Genes are placed on KEGG's reference pathway by orthology. The organism may not use every step.

Reactions:
- D-Xylulose <=> D-Xylulose 5-phosphate. ATP + D-Xylulose <=> ADP + D-Xylulose 5-phosphate (R01639, EC 2.7.1.17). Catalysed by xylulokinase: K1X41_06100.
- D-Glucose 1-phosphate => UDP-glucose. UTP + D-Glucose 1-phosphate <=> Diphosphate + UDP-glucose (R00289, EC 2.7.7.9). Catalysed by UTP--glucose-1-phosphate uridylyltransferase: K1X41_11935.
- L-Xylulose <=> L-Xylulose 1-phosphate. ATP + L-Xylulose <=> ADP + L-Xylulose 1-phosphate (R01902, EC 2.7.1.5). Catalysed by rhamnulokinase: K1X41_09760.
- L-Xylulose <=> L-Lyxose (R01906, EC 5.3.1.-). Catalysed by L-rhamnose isomerase / sugar isomerase: rhaI (K1X41_09805).
- 5-Dehydro-4-deoxy-D-glucuronate <=> (4S)-4,6-Dihydroxy-2,5-dioxohexanoate (R04383, EC 5.3.1.17). Catalysed by 4-deoxy-L-threo-5-hexosulose-uronate ketol-isomerase: kduI (K1X41_09655).
- 2-Dehydro-3-deoxy-D-gluconate <=> (4S)-4,6-Dihydroxy-2,5-dioxohexanoate. 2-Dehydro-3-deoxy-D-gluconate + NAD+ <=> (4S)-4,6-Dihydroxy-2,5-dioxohexanoate + NADH + H+ (R01542, EC 1.1.1.127). Catalysed by 2-dehydro-3-deoxy-D-gluconate 5-dehydrogenase: K1X41_09695.
- D-Ribulose 5-phosphate <=> D-Xylulose 5-phosphate (R01529, EC 5.1.3.1). Catalysed by ribulose-phosphate 3-epimerase: rpe (K1X41_02585).

This pathway is Pentose and glucuronate interconversions - Leucobacter luti.
KEGG pathway llut00040
Class: Metabolism > Carbohydrate metabolism
